Organism: Quercus lobata
Source: MapMan bin assignment (PLAZA 5.0)

Genes assigned to this bin (2):
- QL12p023612
- SCC3 (sister-chromatid cohesion protein 3)

MapMan bin: Cell cycle organisation > mitosis and meiosis > sister chromatid separation > cohesin regulator complex > component SCC3
Identifier: 13.3.4.1.5
Parent bin: Cell cycle organisation > mitosis and meiosis > sister chromatid separation > cohesin regulator complex
